A KEGG organism pathway
Organism: Mycobacterium intracellulare MOTT-02 (Prokaryotes > Bacteria > Actinomycetota > Mycobacterium)
Derived from the reference map by orthology, which does not show that the pathway is active here.

[Reaction sequence 1]
1) D-Fructose 6-phosphate <=> D-Mannose 6-phosphate. D-Mannose 6-phosphate <=> D-Fructose 6-phosphate (R00772, EC 5.3.1.8). Catalysed by mannose-6-phosphate isomerase: OCO_40770.
2) D-Mannose 6-phosphate <=> D-Mannose 1-phosphate (R01818, EC 5.4.2.8). Catalysed by phosphomannomutase: OCO_41520, OCO_40790.
3) D-Mannose 1-phosphate => GDP-mannose. GTP + D-Mannose 1-phosphate <=> Diphosphate + GDP-mannose (R00885, EC 2.7.7.13). Catalysed by mannose-1-phosphate guanylyltransferase: OCO_40870.

[Reaction sequence 2]
1) GDP-mannose => GDP-4-dehydro-6-deoxy-D-mannose. GDP-mannose <=> GDP-4-dehydro-6-deoxy-D-mannose + H2O (R00888, EC 4.2.1.47). Catalysed by GDPmannose 4,6-dehydratase: OCO_31130, OCO_31020.
2) GDP-4-dehydro-6-deoxy-D-mannose => GDP-L-fucose. GDP-L-fucose + NADP+ <=> GDP-4-dehydro-6-deoxy-D-mannose + NADPH + H+ (R05692, EC 1.1.1.271). Catalysed by GDP-L-fucose synthase: OCO_31010.

[Further reactions]
- D-Fructose => D-Fructose 6-phosphate. ATP + D-Fructose <=> ADP + D-Fructose 6-phosphate (R00760, EC 2.7.1.4). Catalysed by fructokinase: OCO_09240.
- D-Fructose 6-phosphate => D-Fructose 1,6-bisphosphate. ATP + D-Fructose 6-phosphate <=> ADP + D-Fructose 1,6-bisphosphate (R00756, EC 2.7.1.11). Catalysed by ATP-dependent phosphofructokinase / diphosphate-dependent phosphofructokinase: OCO_36770.
- D-Fructose 1,6-bisphosphate => D-Fructose 6-phosphate. D-Fructose 1,6-bisphosphate + H2O <=> D-Fructose 6-phosphate + Orthophosphate (R00762, EC 3.1.3.11). Catalysed by fructose-1,6-bisphosphatase II: OCO_11280.
- D-Fructose 6-phosphate <=> D-Fructose 1,6-bisphosphate. Diphosphate + D-Fructose 6-phosphate <=> Orthophosphate + D-Fructose 1,6-bisphosphate (R00764, EC 2.7.1.90). Catalysed by ATP-dependent phosphofructokinase / diphosphate-dependent phosphofructokinase: OCO_36770.
- D-Fructose 1,6-bisphosphate <=> D-Glyceraldehyde 3-phosphate. D-Fructose 1,6-bisphosphate <=> Glycerone phosphate + D-Glyceraldehyde 3-phosphate (R01068, EC 4.1.2.13). Catalysed by fructose-bisphosphate aldolase, class I: OCO_51100; fructose-bisphosphate aldolase, class II: OCO_46950.
- D-Glyceraldehyde 3-phosphate <=> Glycerone phosphate (R01015, EC 5.3.1.1). Catalysed by triosephosphate isomerase (TIM): OCO_31920.
- D-Fructose 1-phosphate <=> Glycerone phosphate + D-Glyceraldehyde (R02568, EC 4.1.2.13). Catalysed by fructose-bisphosphate aldolase, class I: OCO_51100; fructose-bisphosphate aldolase, class II: OCO_46950.
- D-Sorbitol <=> D-Fructose. D-Sorbitol + NAD+ <=> D-Fructose + NADH + H+ (R00875, EC 1.1.1.14). Catalysed by L-iditol 2-dehydrogenase: OCO_49470.
- L-Fuculose 1-phosphate => (S)-Lactaldehyde + Glycerone phosphate. L-Fuculose 1-phosphate <=> Glycerone phosphate + (S)-Lactaldehyde (R02262, EC 4.1.2.17). Catalysed by L-fuculose-phosphate aldolase: OCO_32870, OCO_43290.
- D-Allose 6-phosphate <=> D-Allulose 6-phosphate (R09030, EC 5.3.1.6). Catalysed by ribose 5-phosphate isomerase B: OCO_17720.
- L-Fucose => L-Fucono-1,5-lactone. L-Fucose + NAD+ <=> L-Fucono-1,5-lactone + NADH + H+ (R08926, EC 1.1.1.122). Catalysed by D-threo-aldose 1-dehydrogenase: OCO_10100.
- Mannitol <=> D-Fructose. Mannitol + NAD+ <=> D-Fructose + NADH + H+ (R00868, EC 1.1.1.67). Catalysed by mannitol 2-dehydrogenase: OCO_47430.

Name of this pathway: Fructose and mannose metabolism - Mycobacterium intracellulare MOTT-02
KEGG pathway mit00051
Class: Metabolism > Carbohydrate metabolism

[Modules complete in this genome]
- GDP-L-Fuc biosynthesis, GDP-Man => GDP-L-Fuc (M01016)
- GDP-Man biosynthesis, Fru-6P => GDP-Man (M01000)
